Organism: Mus musculus (translated from human by orthology)

Regulation collected from pathway and interaction resources:
1. Atg12 (Ubiquitin-like protein ATG12) activates [this gene product] [AlzPathway, HINT, HPRD, InnateDB, Lit-BM-17, Wang; PMID 15197469, 11096062, 11890701, 12482611, 20562859, 28253953]
2. Gabarapl2 (Gamma-aminobutyric acid receptor-associated protein-like 2) activates [this gene product] [AlzPathway, HINT, HPRD, InnateDB, IntAct, SPIKE, Wang; PMID 15197469, 11096062, 16303767, 20562859, 11890701, 17145710]
3. Gabarap (Gamma-aminobutyric acid receptor-associated protein) activates [this gene product] [HINT, HPRD, InnateDB, IntAct, SPIKE, Wang; PMID 11096062, 16303767, 20562859, 11890701, 17145710]
4. Foxo1 (Forkhead box protein O1) activates [this gene product] [BioGRID, SPIKE; PMID 30689742, 20543840]
5. Gabarapl1 (Gamma-aminobutyric acid receptor-associated protein-like 1) activates [this gene product] [SPIKE, Wang; PMID 20562859]
6. Hsf1 (Heat shock factor protein 1) acts on [this gene product] [ARN; PMID 23386620]
7. Tp63 (Tumor protein 63) acts on [this gene product] [ARN; PMID 22356768]
8. Tp73 (Tumor protein p73) acts on [this gene product] [ARN; PMID 19001857]
9. Signalling regulators without a cited paper, each activates [this gene product]: Prkaca, Prkca [KEGG]
10. Ar (Androgen receptor) regulates transcription of [this gene product] [HTRIdb; PMID 20610535]
11. Hsf1 (Heat shock factor protein 1) induces transcription of [this gene product] [ExTRI, NTNU.Curated, TRRUST, DoRothEA confidence D; PMID 23386620]
12. Binding partners, no direction known: Sirt1 [BioGRID, DIP, InnateDB, IntAct; PMID 18296641]

Target: Atg7
Identifier: Q9D906
Protein name: Ubiquitin-like modifier-activating enzyme ATG7